Retinol metabolism in Equus asinus

Class: Cofactor metabolism. Proteins placed by automatic annotation (unreviewed entries).

Member: NADP-retinol dehydrogenase (EC 1.1.1.300). Genes: RDH10 (A0A8C4MR16)
  all-trans-retinol + NADP(+) = all-trans-retinal + NADPH + H(+) [RHEA:25033]
Member: hydroperoxy icosatetraenoate dehydratase (EC 4.2.1.152). Genes: CYP1A2 (A0A8C4MBW6)
  all-trans-retinol + reduced [NADPH--hemoprotein reductase] + O2 = all-trans-retinal + oxidized [NADPH--hemoprotein reductase] + 2 H2O + H(+) [RHEA:42092]
  estrone + reduced [NADPH--hemoprotein reductase] + O2 = 2-hydroxyestrone + oxidized [NADPH--hemoprotein reductase] + H2O + H(+) [RHEA:47208]
  estrone + reduced [NADPH--hemoprotein reductase] + O2 = 4-hydroxyestrone + oxidized [NADPH--hemoprotein reductase] + H2O + H(+) [RHEA:47292]
  17beta-estradiol + reduced [NADPH--hemoprotein reductase] + O2 = 2-hydroxy-17beta-estradiol + oxidized [NADPH--hemoprotein reductase] + H2O + H(+) [RHEA:47212]
  17beta-estradiol + reduced [NADPH--hemoprotein reductase] + O2 = 4-hydroxy-17beta-estradiol + oxidized [NADPH--hemoprotein reductase] + H2O + H(+) [RHEA:47280]
  (5Z,8Z,11Z,14Z)-eicosatetraenoate + reduced [NADPH--hemoprotein reductase] + O2 = (14R,15S)-epoxy-(5Z,8Z,11Z)-eicosatrienoate + oxidized [NADPH--hemoprotein reductase] + H2O + H(+) [RHEA:49860]
  (4Z,7Z,10Z,13Z,16Z,19Z)-docosahexaenoate + reduced [NADPH--hemoprotein reductase] + O2 = (19R,20S)-epoxy-(4Z,7Z,10Z,13Z,16Z)-docosapentaenoate + oxidized [NADPH--hemoprotein reductase] + H2O + H(+) [RHEA:52120]
  all-trans-retinal + reduced [NADPH--hemoprotein reductase] + O2 = all-trans-retinoate + oxidized [NADPH--hemoprotein reductase] + H2O + 2 H(+) [RHEA:42088]
  (15S)-hydroperoxy-(5Z,8Z,11Z,13E)-eicosatetraenoate = 15-oxo-(5Z,8Z,11Z,13E)-eicosatetraenoate + H2O [RHEA:48636]
  (13S)-hydroperoxy-(9Z,11E)-octadecadienoate = 13-oxo-(9Z,11E)-octadecadienoate + H2O [RHEA:48716]
  (12S)-hydroperoxy-(5Z,8Z,10E,14Z)-eicosatetraenoate = 12-oxo-(5Z,8Z,10E,14Z)-eicosatetraenoate + H2O [RHEA:37947]
  (5S)-hydroperoxy-(6E,8Z,11Z,14Z)-eicosatetraenoate = 5-oxo-(6E,8Z,11Z,14Z)-eicosatetraenoate + H2O [RHEA:48632]
  (5Z,8Z,11Z,14Z,17Z)-eicosapentaenoate + reduced [NADPH--hemoprotein reductase] + O2 = (17R,18S)-epoxy-(5Z,8Z,11Z,14Z)-eicosatetraenoate + oxidized [NADPH--hemoprotein reductase] + H2O + H(+) [RHEA:39779]
  (5Z,8Z,11Z,14Z)-eicosatetraenoate + reduced [NADPH--hemoprotein reductase] + O2 = 19-hydroxy-(5Z,8Z,11Z,14Z)-eicosatetraenoate + oxidized [NADPH--hemoprotein reductase] + H2O + H(+) [RHEA:39759]
Member: hydroperoxy icosatetraenoate dehydratase (EC 4.2.1.152). Genes: CYP1A1 (A0A8C4M8G5)
  all-trans-retinol + reduced [NADPH--hemoprotein reductase] + O2 = all-trans-retinal + oxidized [NADPH--hemoprotein reductase] + 2 H2O + H(+) [RHEA:42092]
  estrone + reduced [NADPH--hemoprotein reductase] + O2 = 2-hydroxyestrone + oxidized [NADPH--hemoprotein reductase] + H2O + H(+) [RHEA:47208]
  estrone + reduced [NADPH--hemoprotein reductase] + O2 = 4-hydroxyestrone + oxidized [NADPH--hemoprotein reductase] + H2O + H(+) [RHEA:47292]
  17beta-estradiol + reduced [NADPH--hemoprotein reductase] + O2 = 2-hydroxy-17beta-estradiol + oxidized [NADPH--hemoprotein reductase] + H2O + H(+) [RHEA:47212]
  (5Z,8Z,11Z,14Z)-eicosatetraenoate + reduced [NADPH--hemoprotein reductase] + O2 = (14R,15S)-epoxy-(5Z,8Z,11Z)-eicosatrienoate + oxidized [NADPH--hemoprotein reductase] + H2O + H(+) [RHEA:49860]
  17beta-estradiol + reduced [NADPH--hemoprotein reductase] + O2 = 4-hydroxy-17beta-estradiol + oxidized [NADPH--hemoprotein reductase] + H2O + H(+) [RHEA:47280]
  (4Z,7Z,10Z,13Z,16Z,19Z)-docosahexaenoate + reduced [NADPH--hemoprotein reductase] + O2 = (19R,20S)-epoxy-(4Z,7Z,10Z,13Z,16Z)-docosapentaenoate + oxidized [NADPH--hemoprotein reductase] + H2O + H(+) [RHEA:52120]
  all-trans-retinal + reduced [NADPH--hemoprotein reductase] + O2 = all-trans-retinoate + oxidized [NADPH--hemoprotein reductase] + H2O + 2 H(+) [RHEA:42088]
  (5S)-hydroperoxy-(6E,8Z,11Z,14Z)-eicosatetraenoate = 5-oxo-(6E,8Z,11Z,14Z)-eicosatetraenoate + H2O [RHEA:48632]
  (13S)-hydroperoxy-(9Z,11E)-octadecadienoate = 13-oxo-(9Z,11E)-octadecadienoate + H2O [RHEA:48716]
  (15S)-hydroperoxy-(5Z,8Z,11Z,13E)-eicosatetraenoate = 15-oxo-(5Z,8Z,11Z,13E)-eicosatetraenoate + H2O [RHEA:48636]
  (12S)-hydroperoxy-(5Z,8Z,10E,14Z)-eicosatetraenoate = 12-oxo-(5Z,8Z,10E,14Z)-eicosatetraenoate + H2O [RHEA:37947]
  (5Z,8Z,11Z,14Z,17Z)-eicosapentaenoate + reduced [NADPH--hemoprotein reductase] + O2 = (17R,18S)-epoxy-(5Z,8Z,11Z,14Z)-eicosatetraenoate + oxidized [NADPH--hemoprotein reductase] + H2O + H(+) [RHEA:39779]
  (5Z,8Z,11Z,14Z)-eicosatetraenoate + reduced [NADPH--hemoprotein reductase] + O2 = 19-hydroxy-(5Z,8Z,11Z,14Z)-eicosatetraenoate + oxidized [NADPH--hemoprotein reductase] + H2O + H(+) [RHEA:39759]
Member: hydroperoxy icosatetraenoate dehydratase (EC 4.2.1.152). Genes: CYP1A1 (A0A8C4MBX6)
  all-trans-retinol + reduced [NADPH--hemoprotein reductase] + O2 = all-trans-retinal + oxidized [NADPH--hemoprotein reductase] + 2 H2O + H(+) [RHEA:42092]
  estrone + reduced [NADPH--hemoprotein reductase] + O2 = 2-hydroxyestrone + oxidized [NADPH--hemoprotein reductase] + H2O + H(+) [RHEA:47208]
  estrone + reduced [NADPH--hemoprotein reductase] + O2 = 4-hydroxyestrone + oxidized [NADPH--hemoprotein reductase] + H2O + H(+) [RHEA:47292]
  17beta-estradiol + reduced [NADPH--hemoprotein reductase] + O2 = 2-hydroxy-17beta-estradiol + oxidized [NADPH--hemoprotein reductase] + H2O + H(+) [RHEA:47212]
  (4Z,7Z,10Z,13Z,16Z,19Z)-docosahexaenoate + reduced [NADPH--hemoprotein reductase] + O2 = (19R,20S)-epoxy-(4Z,7Z,10Z,13Z,16Z)-docosapentaenoate + oxidized [NADPH--hemoprotein reductase] + H2O + H(+) [RHEA:52120]
  (5Z,8Z,11Z,14Z)-eicosatetraenoate + reduced [NADPH--hemoprotein reductase] + O2 = (14R,15S)-epoxy-(5Z,8Z,11Z)-eicosatrienoate + oxidized [NADPH--hemoprotein reductase] + H2O + H(+) [RHEA:49860]
  17beta-estradiol + reduced [NADPH--hemoprotein reductase] + O2 = 4-hydroxy-17beta-estradiol + oxidized [NADPH--hemoprotein reductase] + H2O + H(+) [RHEA:47280]
  all-trans-retinal + reduced [NADPH--hemoprotein reductase] + O2 = all-trans-retinoate + oxidized [NADPH--hemoprotein reductase] + H2O + 2 H(+) [RHEA:42088]
  (5S)-hydroperoxy-(6E,8Z,11Z,14Z)-eicosatetraenoate = 5-oxo-(6E,8Z,11Z,14Z)-eicosatetraenoate + H2O [RHEA:48632]
  (13S)-hydroperoxy-(9Z,11E)-octadecadienoate = 13-oxo-(9Z,11E)-octadecadienoate + H2O [RHEA:48716]
  (12S)-hydroperoxy-(5Z,8Z,10E,14Z)-eicosatetraenoate = 12-oxo-(5Z,8Z,10E,14Z)-eicosatetraenoate + H2O [RHEA:37947]
  (15S)-hydroperoxy-(5Z,8Z,11Z,13E)-eicosatetraenoate = 15-oxo-(5Z,8Z,11Z,13E)-eicosatetraenoate + H2O [RHEA:48636]
  (5Z,8Z,11Z,14Z,17Z)-eicosapentaenoate + reduced [NADPH--hemoprotein reductase] + O2 = (17R,18S)-epoxy-(5Z,8Z,11Z,14Z)-eicosatetraenoate + oxidized [NADPH--hemoprotein reductase] + H2O + H(+) [RHEA:39779]
  (5Z,8Z,11Z,14Z)-eicosatetraenoate + reduced [NADPH--hemoprotein reductase] + O2 = 19-hydroxy-(5Z,8Z,11Z,14Z)-eicosatetraenoate + oxidized [NADPH--hemoprotein reductase] + H2O + H(+) [RHEA:39759]
